A KEGG organism pathway
Organism: Novosphingobium ginsenosidimutans (Prokaryotes > Bacteria > Alphaproteobacteria > Novosphingobium)
The steps and any description are KEGG's general ones. This genome's genes are matched to them by orthology.

[Reaction sequence 1 (genes listed for only part of it)]
Step 1: L-Tyrosine <=> 3-(4-Hydroxyphenyl)pyruvate. L-Tyrosine + 2-Oxoglutarate <=> 3-(4-Hydroxyphenyl)pyruvate + L-Glutamate (R00734, EC 2.6.1.1, 2.6.1.57, 2.6.1.9). Catalysed by aspartate aminotransferase: FRF71_04525; histidinol-phosphate aminotransferase: FRF71_01860; aromatic-amino-acid transaminase: FRF71_09425.
Step 2: 3-(4-Hydroxyphenyl)pyruvate => Homogentisate. 3-(4-Hydroxyphenyl)pyruvate + Oxygen <=> Homogentisate + CO2 (R02521, EC 1.13.11.27). Catalysed by 4-hydroxyphenylpyruvate dioxygenase: hppD (FRF71_08330).
Step 3: Homogentisate => 4-Maleylacetoacetate. Reaction R02519. No gene is listed for this step.
Step 4: 4-Maleylacetoacetate <=> 4-Fumarylacetoacetate (R03181, EC 5.2.1.2). Catalysed by maleylacetoacetate isomerase: maiA (FRF71_01675).
Step 5: 4-Fumarylacetoacetate => Acetoacetate + Fumarate. Acetoacetate + Fumarate <=> 4-Fumarylacetoacetate + H2O (R01364, EC 3.7.1.2). Catalysed by fumarylacetoacetate (FAA) hydrolase: FRF71_01665.

[Further reactions]
3,4-Dihydroxyphenylacetaldehyde => 3,4-Dihydroxyphenylacetate. 3,4-Dihydroxyphenylacetaldehyde + NAD+ + H2O <=> 3,4-Dihydroxyphenylacetate + NADH + H+ (R03300, EC 1.2.1.39). Catalysed by phenylacetaldehyde dehydrogenase: FRF71_11015.
Tyramine => 4-Hydroxyphenylacetaldehyde. Tyramine + H2O + Oxygen <=> 4-Hydroxyphenylacetaldehyde + Ammonia + Hydrogen peroxide (R02382, EC 1.4.3.4). Catalysed by monoamine oxidase: FRF71_10985.
4-Hydroxyphenylacetaldehyde <=> 4-Hydroxyphenylacetate. 4-Hydroxyphenylacetaldehyde + NAD+ + H2O <=> 4-Hydroxyphenylacetate + NADH + H+ (R02695, EC 1.2.1.39). Catalysed by phenylacetaldehyde dehydrogenase: FRF71_11015.
Succinate semialdehyde => Succinate. Succinate semialdehyde + NAD+ + H2O <=> Succinate + NADH + H+ (R00713, EC 1.2.1.16). Catalysed by succinate-semialdehyde dehydrogenase / glutarate-semialdehyde dehydrogenase: FRF71_14425.
Succinate semialdehyde => Succinate. Succinate semialdehyde + NADP+ + H2O <=> Succinate + NADPH + H+ (R00714, EC 1.2.1.16, 1.2.1.79). Catalysed by succinate-semialdehyde dehydrogenase / glutarate-semialdehyde dehydrogenase: FRF71_14425.
Dopamine => 3,4-Dihydroxyphenylacetaldehyde. Dopamine + H2O + Oxygen <=> 3,4-Dihydroxyphenylacetaldehyde + Ammonia + Hydrogen peroxide (R04300, EC 1.4.3.4). Catalysed by monoamine oxidase: FRF71_10985.
3-Methoxytyramine => 3-Methoxy-4-hydroxyphenylacetaldehyde. 3-Methoxytyramine + H2O + Oxygen <=> 3-Methoxy-4-hydroxyphenylacetaldehyde + Hydrogen peroxide + Ammonia (R04890, EC 1.4.3.4). Catalysed by monoamine oxidase: FRF71_10985.
L-Noradrenaline => 3,4-Dihydroxymandelaldehyde. L-Noradrenaline + H2O + Oxygen <=> 3,4-Dihydroxymandelaldehyde + Ammonia + Hydrogen peroxide (R02532, EC 1.4.3.4). Catalysed by monoamine oxidase: FRF71_10985.
L-Normetanephrine => 3-Methoxy-4-hydroxyphenylglycolaldehyde. L-Normetanephrine + H2O + Oxygen <=> 3-Methoxy-4-hydroxyphenylglycolaldehyde + Ammonia + Hydrogen peroxide (R04893, EC 1.4.3.4). Catalysed by monoamine oxidase: FRF71_10985.
L-Adrenaline => 3,4-Dihydroxymandelaldehyde. L-Adrenaline + H2O + Oxygen <=> 3,4-Dihydroxymandelaldehyde + Methylamine + Hydrogen peroxide (R02919, EC 1.4.3.4). Catalysed by monoamine oxidase: FRF71_10985.
L-Metanephrine => 3-Methoxy-4-hydroxyphenylglycolaldehyde. L-Metanephrine + H2O + Oxygen <=> 3-Methoxy-4-hydroxyphenylglycolaldehyde + Hydrogen peroxide + Methylamine (R04894, EC 1.4.3.4). Catalysed by monoamine oxidase: FRF71_10985.
3,4-Dihydroxyphenylethyleneglycol <=> 3,4-Dihydroxymandelaldehyde. 3,4-Dihydroxyphenylethyleneglycol + NAD+ <=> 3,4-Dihydroxymandelaldehyde + NADH + H+ (R04880, EC 1.1.1.1). Catalysed by S-(hydroxymethyl)glutathione dehydrogenase / alcohol dehydrogenase: FRF71_05665, FRF71_13440.

Name of this pathway: Tyrosine metabolism - Novosphingobium ginsenosidimutans
KEGG pathway ngf00350
Class: Metabolism > Amino acid metabolism
